Tetrahydrofolate biosynthesis in Bacillus methanolicus MGA3

Class: Cofactor biosynthesis. Proteins placed by automatic annotation (unreviewed entries).

Sub-pathway: 2-amino-4-hydroxy-6-hydroxymethyl-7,8-dihydropteridine diphosphate from 7,8-dihydroneopterin triphosphate
Step 3 of 4: dihydroneopterin aldolase (EC 4.1.2.25). Genes: BMMGA3_00435 (I3EC62)
  7,8-dihydroneopterin = 6-hydroxymethyl-7,8-dihydropterin + glycolaldehyde [RHEA:10540]
Step 4 of 4: 2-amino-4-hydroxy-6-hydroxymethyldihydropteridine diphosphokinase (EC 2.7.6.3). Genes: BMMGA3_00440 (I3EC63)
  6-hydroxymethyl-7,8-dihydropterin + ATP = (7,8-dihydropterin-6-yl)methyl diphosphate + AMP + H(+) [RHEA:11412]

Sub-pathway: 7,8-dihydrofolate from 2-amino-4-hydroxy-6-hydroxymethyl-7,8-dihydropteridine diphosphate and 4-aminobenzoate
Step 1 of 2: dihydropteroate synthase (EC 2.5.1.15). Genes: sul (BMMGA3_00430, I3EC61)
  (7,8-dihydropterin-6-yl)methyl diphosphate + 4-aminobenzoate = 7,8-dihydropteroate + diphosphate [RHEA:19949]

Sub-pathway: 5,6,7,8-tetrahydrofolate from 7,8-dihydrofolate
Step 1 of 1: dihydrofolate reductase (EC 1.5.1.3). Genes: dfrA (BMMGA3_10240, I3E9M4)
  (6S)-5,6,7,8-tetrahydrofolate + NADP(+) = 7,8-dihydrofolate + NADPH + H(+) [RHEA:15009]
